Coenzyme A biosynthesis in Tenacibaculum todarodis

Class: Cofactor biosynthesis. Proteins placed by automatic annotation (unreviewed entries).

Sub-pathway: CoA from (R)-pantothenate
Step 1 of 5: pantothenate kinase (EC 2.7.1.33). Genes: coaX (LPB136_07345, A0A1L3JJ57)
  (R)-pantothenate + ATP = (R)-4'-phosphopantothenate + ADP + H(+) [RHEA:16373]
Step 3 of 5: phosphopantothenoylcysteine decarboxylase (EC 4.1.1.36); phosphopantothenate--cysteine ligase (CTP) (EC 6.3.2.5). Genes: coaBC (LPB136_01540, A0A1L3JMQ6)
  N-[(R)-4-phosphopantothenoyl]-L-cysteine + H(+) = (R)-4'-phosphopantetheine + CO2 [RHEA:16793]
  (R)-4'-phosphopantothenate + L-cysteine + CTP = N-[(R)-4-phosphopantothenoyl]-L-cysteine + CMP + diphosphate + H(+) [RHEA:19397]
Step 4 of 5: pantetheine-phosphate adenylyltransferase (EC 2.7.7.3). Genes: coaD (LPB136_01320, A0A1L3JG40)
  (R)-4'-phosphopantetheine + ATP + H(+) = 3'-dephospho-CoA + diphosphate [RHEA:19801]
Step 5 of 5: dephospho-CoA kinase (EC 2.7.1.24). Genes: coaE (LPB136_02475, A0A1L3JGV3)
  3'-dephospho-CoA + ATP = ADP + CoA + H(+) [RHEA:18245]
